One subsystem of Path2Models BMID000000141621, a genome-scale metabolic model of Pyrobaculum arsenaticum (strain DSM 13514 / JCM 11321): 40 reactions and 67 genes.
The model assigns no subsystems; reactions are grouped by the KEGG pathway of their KEGG reaction, so a group may be only a fragment of its pathway. Arrows are two-way because the pipeline did not curate directions.

1. D-fructose-1,6-bisphosphate D-glyceraldehyde-3-phosphate-lyase (glycerone-phosphate-forming), EC 4.1.2.13
   D-fructofuranose 1,6-bisphosphate(4-) ⇌ D-glyceraldehyde 3-phosphate + glycerone phosphate  (intracellular)
   Genes: fbp [Pars_0141]

2. D-glyceraldehyde-3-phosphate aldose-ketose-isomerase, EC 5.3.1.1
   glycerone phosphate ⇌ D-glyceraldehyde 3-phosphate  (intracellular)
   Genes: tpiA [Pars_0622] or MetaCyc_GHGQ_624_MONOMER

3. D-glyceraldehyde-3-phosphate:NAD+ oxidoreductase (phosphorylating), EC 1.2.1.12, 1.2.1.13, 1.2.1.59
   H(+) + NADH(2-) + 3-phosphonato-D-glyceroyl phosphate(4-) ⇌ D-glyceraldehyde 3-phosphate + NAD(+) + phosphate  (intracellular)
   Genes: PARS_RS03750 [Pars_0743]

4. D-glyceraldehyde-3-phosphate:NADP+ oxidoreductase (phosphorylating), EC 1.2.1.13, 1.2.1.59
   H(+) + 3-phosphonato-D-glyceroyl phosphate(4-) + NADPH ⇌ NADP(+) + D-glyceraldehyde 3-phosphate + phosphate  (intracellular)
   Genes: PARS_RS03750 [Pars_0743] or MetaCyc_GHGQ_750_MONOMER

5. D-glyceraldehyde-3-phosphate:ferredoxin oxidoreductase, EC 1.2.7.5, 1.2.7.6
   2 H(+) + 3-phospho-D-glycerate + 2 reduced ferredoxin ⇌ 2 oxidized ferredoxin + H2O + D-glyceraldehyde 3-phosphate  (intracellular)
   Genes: PARS_RS00960 [Pars_0189] or PARS_RS05870 [Pars_1164] or PARS_RS09490 [Pars_1880] or PARS_RS10605 [Pars_2092] or PARS_RS11580 [Pars_2285] or PARS_RS02810 [Pars_0554]

6. D-glyceraldehyde 3-phosphate:NADP+ oxidoreductase, EC 1.2.1.9
   H2O + NADP(+) + D-glyceraldehyde 3-phosphate ⇌ 2 H(+) + 3-phospho-D-glycerate + NADPH  (intracellular)
   Genes: PARS_RS02810 [Pars_0554] or PARS_RS00960 [Pars_0189] or PARS_RS05870 [Pars_1164] or PARS_RS09490 [Pars_1880] or PARS_RS10605 [Pars_2092] or PARS_RS11580 [Pars_2285]

7. 2-Phospho-D-glycerate 2,3-phosphomutase, EC 5.4.2.1, 5.4.2.4
   3-phospho-D-glycerate ⇌ 2-phospho-D-glycerate  (intracellular)
   Genes: PARS_RS07760 [Pars_1540] or MetaCyc_GHGQ_1558_MONOMER

8. 2-phospho-D-glycerate hydro-lyase (phosphoenolpyruvate-forming), EC 4.2.1.11
   H2O + phosphoenolpyruvate ⇌ 2-phospho-D-glycerate  (intracellular)
   Genes: eno [Pars_0056] or MetaCyc_GHGQ_56_MONOMER

9. ATP:3-phospho-D-glycerate 1-phosphotransferase, EC 2.7.2.3
   3-phosphonato-D-glyceroyl phosphate(4-) + ADP ⇌ 3-phospho-D-glycerate + ATP  (intracellular)
   Genes: PARS_RS03755 [Pars_0744] or MetaCyc_GHGQ_751_MONOMER

10. pyruvate:ferredoxin 2-oxidoreductase (CoA-acetylating), EC 1.2.7.-, 1.2.7.1
   H(+) + CO(2) + reduced ferredoxin + acetyl-CoA(4-) ⇌ CoA + oxidized ferredoxin + pyruvate  (intracellular)
   Genes: PARS_RS00980 [Pars_0193] or PARS_RS00985 [Pars_0194] or PARS_RS00990 [Pars_0195] or porB [Pars_0196] or porB [Pars_1705] or PARS_RS08625 [Pars_1706] or PARS_RS08630 [Pars_1707] or PARS_RS08635 [Pars_1708] or PARS_RS11540 [Pars_2277] or PARS_RS11545 [Pars_2278] or PARS_RS11550 [Pars_2279] or PARS_RS05985 [Pars_1187] or PARS_RS05990 [Pars_1188] or PARS_RS05995 [Pars_1189] or MetaCyc_GHGQ_195_MONOMER or MetaCyc_GHGQ_1729_MONOMER or MetaCyc_GHGQ_1730_MONOMER or MetaCyc_GHGQ_194_MONOMER or MetaCyc_GHGQ_2316_MONOMER

11. pyruvate:thiamin diphosphate acetaldehydetransferase (decarboxylating), EC 1.2.4.1, 2.2.1.6, 4.1.1.1
   H(+) + H(+) + pyruvate + Thiamine diphosphate ⇌ CO(2) + 2-Hydroxyethyl-ThPP  (intracellular)
   Genes: PARS_RS05990 [Pars_1188] or PARS_RS05995 [Pars_1189] or PARS_RS08700 [Pars_1723] or ilvB [Pars_1724] or PARS_RS11490 [Pars_2267] or PARS_RS05985 [Pars_1187] or PARS_RS00980 [Pars_0193] or PARS_RS00985 [Pars_0194] or PARS_RS00990 [Pars_0195] or porB [Pars_0196] or porB [Pars_1705] or PARS_RS08625 [Pars_1706] or PARS_RS08630 [Pars_1707] or PARS_RS08635 [Pars_1708] or PARS_RS11540 [Pars_2277] or PARS_RS11545 [Pars_2278] or PARS_RS11550 [Pars_2279] or MetaCyc_GHGQ_1202_MONOMER

12. R03270, EC 1.2.4.1
   H(+) + [Dihydrolipoyllysine-residue acetyltransferase] S-acetyldihydrolipoyllysine + Thiamine diphosphate ⇌ 2-Hydroxyethyl-ThPP + Enzyme N6-(lipoyl)lysine  (intracellular)
   Genes: PARS_RS05990 [Pars_1188] or PARS_RS05995 [Pars_1189] or PARS_RS05985 [Pars_1187] or PARS_RS00980 [Pars_0193] or PARS_RS00985 [Pars_0194] or PARS_RS00990 [Pars_0195] or porB [Pars_0196] or porB [Pars_1705] or PARS_RS08625 [Pars_1706] or PARS_RS08630 [Pars_1707] or PARS_RS08635 [Pars_1708] or PARS_RS11540 [Pars_2277] or PARS_RS11545 [Pars_2278] or PARS_RS11550 [Pars_2279]

13. enzyme N6-(dihydrolipoyl)lysine:NAD+ oxidoreductase, EC 1.8.1.4
   H(+) + NADH(2-) + Enzyme N6-(lipoyl)lysine ⇌ dihydrolipoylprotein + NAD(+)  (intracellular)
   Genes: PARS_RS00705 [Pars_0138] or PARS_RS00710 [Pars_0139] or PARS_RS06290 [Pars_1249] or PARS_RS06295 [Pars_1250] or PARS_RS05985 [Pars_1187] or PARS_RS05990 [Pars_1188] or PARS_RS05995 [Pars_1189] or PARS_RS00980 [Pars_0193] or PARS_RS00985 [Pars_0194] or PARS_RS00990 [Pars_0195] or porB [Pars_0196] or porB [Pars_1705] or PARS_RS08625 [Pars_1706] or PARS_RS08630 [Pars_1707] or PARS_RS08635 [Pars_1708] or PARS_RS11540 [Pars_2277] or PARS_RS11545 [Pars_2278] or PARS_RS11550 [Pars_2279]

14. acetyl-CoA:enzyme N6-(dihydrolipoyl)lysine S-acetyltransferase, EC 2.3.1.12
   dihydrolipoylprotein + acetyl-CoA(4-) ⇌ CoA + [Dihydrolipoyllysine-residue acetyltransferase] S-acetyldihydrolipoyllysine  (intracellular)
   Genes: PARS_RS05985 [Pars_1187] or PARS_RS05990 [Pars_1188] or PARS_RS05995 [Pars_1189] or PARS_RS00980 [Pars_0193] or PARS_RS00985 [Pars_0194] or PARS_RS00990 [Pars_0195] or porB [Pars_0196] or porB [Pars_1705] or PARS_RS08625 [Pars_1706] or PARS_RS08630 [Pars_1707] or PARS_RS08635 [Pars_1708] or PARS_RS11540 [Pars_2277] or PARS_RS11545 [Pars_2278] or PARS_RS11550 [Pars_2279]

15. ethanol:NAD+ oxidoreductase, EC 1.1.1.1, 1.1.1.6, 1.1.1.71, 1.1.1.78
   H(+) + NADH(2-) + acetaldehyde ⇌ ethanol + NAD(+)  (intracellular)
   Genes: PARS_RS02010 [Pars_0396] or PARS_RS02775 [Pars_0547] or PARS_RS07785 [Pars_1545] or MetaCyc_GHGQ_397_MONOMER or MetaCyc_GHGQ_536_MONOMER or MetaCyc_GHGQ_549_MONOMER or MetaCyc_GHGQ_1563_MONOMER or MetaCyc_GHGQ_2149_MONOMER

16. Ethanol:NADP+ oxidoreductase, EC 1.1.1.1, 1.1.1.184, 1.1.1.191, 1.1.1.2, 1.1.1.21, 1.1.1.215, 1.1.1.263, 1.1.1.265, 1.1.1.283, 1.1.1.71, 1.1.1.72, 1.1.1.79, 1.1.1.91
   H(+) + NADPH + acetaldehyde ⇌ ethanol + NADP(+)  (intracellular)
   Genes: PARS_RS02010 [Pars_0396] or PARS_RS02775 [Pars_0547] or PARS_RS07785 [Pars_1545]

17. ethanol:cytochrome c oxidoreductase, EC 1.1.2.8
   2 H(+) + 2 ferrocytochrome c + acetaldehyde ⇌ 2 ferricytochrome c + ethanol  (intracellular)
   Genes: PARS_RS02010 [Pars_0396] or PARS_RS02775 [Pars_0547] or PARS_RS07785 [Pars_1545]

18. ethanol:cytochrome c oxidoreductase, EC 1.1.2.7
   2 H(+) + 2 a reduced cytochrome cL + acetaldehyde ⇌ ethanol + 2 Cytochrome cL  (intracellular)
   Genes: PARS_RS02010 [Pars_0396] or PARS_RS02775 [Pars_0547] or PARS_RS07785 [Pars_1545]

19. Acetaldehyde:NAD+ oxidoreductase, EC 1.17.1.4, 1.2.1.18, 1.2.1.19, 1.2.1.21, 1.2.1.22, 1.2.1.24, 1.2.1.28, 1.2.1.3, 1.2.1.31, 1.2.1.32, 1.2.1.36, 1.2.1.39, 1.2.1.41, 1.2.1.46, 1.2.1.47, 1.2.1.48, 1.2.1.5, 1.2.1.69, 1.2.1.8, 1.5.1.12
   H2O + acetaldehyde + NAD(+) ⇌ 2 H(+) + NADH(2-) + acetate  (intracellular)
   Genes: MetaCyc_GHGQ_556_MONOMER

20. Acetate:CoA ligase (AMP-forming), EC 6.2.1.1
   diphosphate(3-) + AMP + acetyl-CoA(4-) ⇌ CoA + acetate + ATP  (intracellular)
   Genes: acs [Pars_0948] or PARS_RS06995 [Pars_1386] or MetaCyc_GHGQ_959_MONOMER

21. Acetate:CoA ligase (ADP-forming), EC 6.2.1.13
   CoA + acetate + ATP ⇌ acetyl-CoA(4-) + ADP + phosphate  (intracellular)
   Genes: acs [Pars_0948] or PARS_RS06995 [Pars_1386] or MetaCyc_GHGQ_1828_MONOMER

22. ATP:oxaloacetate carboxy-lyase (transphosphorylating;phosphoenolpyruvate-forming), EC 4.1.1.49
   CO(2) + ADP + phosphoenolpyruvate ⇌ ATP + oxaloacetate  (intracellular)
   Genes: ppcA [Pars_1014] or MetaCyc_GHGQ_1027_MONOMER

23. GTP:oxaloacetate carboxy-lyase (adding GTP;phosphoenolpyruvate-forming), EC 4.1.1.32
   H(+) + oxaloacetate + GTP ⇌ CO(2) + GDP(2-) + phosphoenolpyruvate  (intracellular)
   Genes: ppcA [Pars_1014] or MetaCyc_GHGQ_1027_MONOMER

24. ITP:oxaloacetate carboxy-lyase (adding ITP; phosphoenolpyruvate-forming), EC 4.1.1.32, 4.1.1.49
   H(+) + CO(2) + phosphoenolpyruvate + IDP ⇌ ITP(3-) + oxaloacetate  (intracellular)
   Genes: ppcA [Pars_1014]

25. ATP:pyruvate 2-O-phosphotransferase, EC 2.7.1.40
   pyruvate + ATP ⇌ H(+) + ADP + phosphoenolpyruvate  (intracellular)
   Genes: pyk [Pars_0063] or PARS_RS03300 [Pars_0653] or PARS_RS02590 [Pars_0510] or ppsA [Pars_1445] or MetaCyc_GHGQ_63_MONOMER

26. D-Fructose-1,6-bisphosphate 1-phosphohydrolase, EC 3.1.3.11
   H2O + D-fructofuranose 1,6-bisphosphate(4-) ⇌ beta-D-fructofuranose 6-phosphate(2-) + phosphate  (intracellular)
   Genes: fbp [Pars_0141]

27. alpha-D-Glucose 6-phosphate ketol-isomerase, EC 5.3.1.9
   beta-D-fructofuranose 6-phosphate(2-) ⇌ alpha-D-glucose 6-phosphate(2-)  (intracellular)
   Genes: PARS_RS10805 [Pars_2130]

28. alpha-D-Glucose 6-phosphate ketol-isomerase, EC 5.1.3.15, 5.3.1.9
   alpha-D-glucose 6-phosphate(2-) ⇌ beta-D-glucose 6-phosphate(2-)  (intracellular)
   Genes: PARS_RS10805 [Pars_2130]

29. D-glucose-6-phosphate aldose-ketose-isomerase, EC 5.3.1.9
   beta-D-fructofuranose 6-phosphate(2-) ⇌ beta-D-glucose 6-phosphate(2-)  (intracellular)
   Genes: PARS_RS10805 [Pars_2130]

30. ATP:beta-D-glucose 6-phosphotransferase, EC 2.7.1.1, 2.7.1.2
   H(+) + beta-D-glucose 6-phosphate(2-) + ADP ⇌ beta-D-glucose + ATP  (intracellular)
   Genes: PARS_RS09455 [Pars_1872] or MetaCyc_GHGQ_1897_MONOMER

31. Polyphosphate:D-glucose 6-phosphotransferase, EC 2.7.1.63
   beta-D-glucose + an oligophosphate ⇌ an oligophosphate + beta-D-glucose 6-phosphate(2-)  (intracellular)
   Genes: PARS_RS09455 [Pars_1872]

32. Polyphosphate:D-glucose 6-phosphotransferase, EC 2.7.1.63
   an oligophosphate + alpha-D-glucose ⇌ an oligophosphate + alpha-D-glucose 6-phosphate(2-)  (intracellular)
   Genes: PARS_RS09455 [Pars_1872]

33. ATP:alpha-D-glucose 6-phosphotransferase, EC 2.7.1.1, 2.7.1.2
   H(+) + alpha-D-glucose 6-phosphate(2-) + ADP ⇌ ATP + alpha-D-glucose  (intracellular)
   Genes: PARS_RS09455 [Pars_1872]

34. alpha-D-Glucose 6-phosphate phosphohydrolase, EC 3.1.3.9
   H2O + alpha-D-glucose 6-phosphate(2-) ⇌ phosphate + alpha-D-glucose  (intracellular)
   Genes: PARS_RS09455 [Pars_1872]

35. ADP:D-glucose 6-phosphotransferase, EC 2.7.1.147
   H(+) + AMP + alpha-D-glucose 6-phosphate(2-) ⇌ ADP + alpha-D-glucose  (intracellular)
   Genes: PARS_RS09455 [Pars_1872]

36. D-glucose 1-epimerase, EC 5.1.3.3
   beta-D-glucose ⇌ alpha-D-glucose  (intracellular)

37. alpha-D-Glucose 1-phosphate 1,6-phosphomutase, EC 5.4.2.10, 5.4.2.2, 5.4.2.5, 5.4.2.6, 5.4.2.8
   alpha-D-glucose 6-phosphate(2-) ⇌ alpha-D-glucose 1-phosphate(2-)  (intracellular)
   Genes: MetaCyc_GHGQ_25_MONOMER

38. ADP:D-glucose 6-phosphotransferase, EC 2.7.1.147
   H(+) + AMP + beta-D-glucose 6-phosphate(2-) ⇌ beta-D-glucose + ADP  (intracellular)
   Genes: PARS_RS09455 [Pars_1872]

39. ATP:D-fructose-6-phosphate 1-phosphotransferase, EC 2.7.1.11
   H(+) + D-fructofuranose 1,6-bisphosphate(4-) + ADP ⇌ ATP + beta-D-fructofuranose 6-phosphate(2-)  (intracellular)
   Genes: fbp [Pars_0141]

40. ADP:D-fructose-6-phosphate 1-phosphotransferase, EC 2.7.1.146
   H(+) + AMP + D-fructofuranose 1,6-bisphosphate(4-) ⇌ ADP + beta-D-fructofuranose 6-phosphate(2-)  (intracellular)
   Genes: fbp [Pars_0141]

Genes: fbp, PARS_RS02010, PARS_RS02775, PARS_RS07785, MetaCyc_GHGQ_397_MONOMER, MetaCyc_GHGQ_536_MONOMER, MetaCyc_GHGQ_549_MONOMER, MetaCyc_GHGQ_1563_MONOMER, MetaCyc_GHGQ_2149_MONOMER, PARS_RS05990, PARS_RS05995, PARS_RS08700, ilvB, PARS_RS11490, PARS_RS05985, PARS_RS00980, PARS_RS00985, PARS_RS00990, porB, PARS_RS08625, PARS_RS08630, PARS_RS08635, PARS_RS11540, PARS_RS11545, PARS_RS11550, MetaCyc_GHGQ_1202_MONOMER, pyk, PARS_RS03300, PARS_RS02590, ppsA, MetaCyc_GHGQ_63_MONOMER, eno, MetaCyc_GHGQ_56_MONOMER, PARS_RS07760, MetaCyc_GHGQ_1558_MONOMER, tpiA, MetaCyc_GHGQ_624_MONOMER, PARS_RS10805, PARS_RS09455, MetaCyc_GHGQ_1897_MONOMER, PARS_RS03755, MetaCyc_GHGQ_751_MONOMER, PARS_RS03750, MetaCyc_GHGQ_750_MONOMER, PARS_RS00960, PARS_RS05870, PARS_RS09490, PARS_RS10605, PARS_RS11580, PARS_RS02810, MetaCyc_GHGQ_195_MONOMER, MetaCyc_GHGQ_1729_MONOMER, MetaCyc_GHGQ_1730_MONOMER, MetaCyc_GHGQ_194_MONOMER, MetaCyc_GHGQ_2316_MONOMER, acs, PARS_RS06995, MetaCyc_GHGQ_959_MONOMER, ppcA, MetaCyc_GHGQ_1027_MONOMER, MetaCyc_GHGQ_1828_MONOMER, PARS_RS00705, PARS_RS00710, PARS_RS06290, PARS_RS06295, MetaCyc_GHGQ_556_MONOMER, MetaCyc_GHGQ_25_MONOMER

Subsystem: Glycolysis / Gluconeogenesis